Organism: Glycine max
Source: MapMan bin assignment (MapMan store resource 533)

Genes assigned to this bin (22):
glyma.04g213100 glyma.05g191600 glyma.06g153100 glyma.08g156800 glyma.08g308200 glyma.13g261000 LOC100777209 LOC100777959 LOC100778380 LOC100780527 LOC100784105 LOC100786527 LOC100787540 LOC100799445 LOC100801607 LOC100806685 LOC100808120 LOC100809371 LOC100811473 LOC100812250 LOC100813410 LOC100815000

MapMan bin: Cell wall organisation > callose > callose synthase
Identifier: 21.7.1
Parent bin: Cell wall organisation > callose
